MBOAT1
Organism: Homo sapiens
Evidence: text mining, prediction, high-throughput screens or automatic expansion of pathway diagrams; not curated as such by hand
Identifier: Q6ZNC8
Protein name: Membrane-bound glycerophospholipid O-acyltransferase 1

Text-mined or predicted regulation:
Transcription factors without a cited paper, each regulates transcription of MBOAT1: CEBPA, CTCF, E2F4, EGR1, ESR1, ETS1, FOS, FOXA1, GATA3, HNF4A, MITF, PRDM14, SOX2, STAT1, TAL1, TFAP2C, TP53, ZNF263 [PAZAR, DoRothEA confidence D]; E2F1 [ENCODE-proximal, PAZAR, DoRothEA confidence D]